Murein Biosynthesis in Budvicia aquatica DSM 5075 ATCC 35567
Subsystem of EMBL GEMs Budvicia aquatica DSM 5075 ATCC 35567, a genome-scale metabolic model of Budvicia aquatica DSM 5075 ATCC 35567. It holds 12 reactions and 9 genes.
The model file names no subsystems; reactions are grouped by the subsystem or pathway that their identifiers have in BiGG, VMH, KEGG or MetaCyc, so a group may be only a fragment of its pathway.

- H2O + Two linked disacharide pentapeptide and tripeptide murein units (uncrosslinked, middle of chain) => D-Alanine + Two linked disacharide tetrapeptide and tripeptide murein units (uncrosslinked, middle of chain) in the periplasm. Murein D,D-carboxypeptidase (murein5p3p) (periplasm) (EC 3.4.16.4), encoded by WP_029093983.1 or WP_029094369.1.
- H2O + Two linked disacharide tetrapeptide and tripeptide murein units (uncrosslinked, middle of chain) => D-Alanine + Two linked disacharide tripeptide murein units (uncrosslinked, middle of chain) in the periplasm. Murein L,D-carboxypeptidase (murein4p3p) (periplasm) (EC 3.4.17.13), no gene assigned.
- 2 Undecaprenyl-diphospho-N-acetylmuramoyl-(N-acetylglucosamine)-L-ala-D-glu-meso-2,6-diaminopimeloyl-D-ala-D-ala [cytosol] => 2 H+ [cytosol] + 2 Undecaprenyl diphosphate [cytosol] + Two linked disacharide pentapeptide murein units (uncrosslinked, middle of chain) [periplasm]. Murein polymerizing transglycosylase, encoded by WP_029093863.1 or WP_029096882.1 or WP_036017186.1 or WP_084167200.1 or (WP_029093863.1 and WP_029094269.1) or (WP_029094269.1 and WP_029096882.1) or (WP_029094269.1 and WP_084167200.1).
- Two linked disacharide pentapeptide murein units (uncrosslinked, middle of chain) => D-Alanine + Two disacharide linked murein units, pentapeptide crosslinked tetrapeptide (A2pm->D-ala) (middle of chain) in the periplasm. Murein crosslinking transpeptidase 1A:(A2pm->D-ala) (periplasm), encoded by WP_029093118.1 or WP_029093863.1 or WP_029093986.1 or WP_084167200.1.
- H2O + Two disacharide linked murein units, pentapeptide crosslinked tetrapeptide (A2pm->D-ala) (middle of chain) => D-Alanine + Two disacharide linked murein units, tetrapeptide corsslinked tetrapeptide (A2pm->D-ala) (middle of chain) in the periplasm. Murein D,D-carboxypeptidase (murein5px4p) (periplasm) (EC 3.4.16.4), encoded by WP_029093983.1 or WP_029094369.1.
- H2O + Two disacharide linked murein units, pentapeptide crosslinked tetrapeptide (A2pm->D-ala) (middle of chain) => D-Alanyl-D-alanine + Two disacharide linked murein units, tripeptide crosslinked tetrapeptide (A2pm->D-ala) (middle of chain) in the periplasm. Murein L,D-carboxypeptidase (murein5px4p) (periplasm) (EC 3.4.17.13), no gene assigned.
- Two linked disacharide pentapeptide murein units (uncrosslinked, middle of chain) => D-Alanyl-D-alanine + Two disacharide linked murein units, pentapeptide corsslinked tripeptide (A2pm->A2pm) (middle of chain) in the periplasm. Murein crosslinking transpeptidase 1B:(A2pm->A2pm) (periplasm), encoded by WP_029093863.1 or WP_084167200.1.
- H2O + Two linked disacharide pentapeptide murein units (uncrosslinked, middle of chain) => D-Alanine + Two linked disacharide pentapeptide and tetrapeptide murein units (uncrosslinked, middle of chain) in the periplasm. Murein D,D-carboxypeptidase (murein5p5p) (periplasm) (EC 3.4.16.4), encoded by WP_029093983.1 or WP_029094369.1.
- H2O + Two linked disacharide pentapeptide and tetrapeptide murein units (uncrosslinked, middle of chain) => D-Alanine + Two linked disacharide tetrapeptide murein units (uncrosslinked, middle of chain) in the periplasm. Murein D,D-carboxypeptidase (murein5p4p) (periplasm) (EC 3.4.16.4), encoded by WP_029093983.1 or WP_029094369.1.
- Undecaprenyl-diphospho-N-acetylmuramoyl-(N-acetylglucosamine)-L-ala-D-glu-meso-2,6-diaminopimeloyl-D-ala-D-ala [cytosol] + Two linked disacharide pentapeptide murein units (uncrosslinked, middle of chain) [periplasm] => H+ [cytosol] + Undecaprenyl diphosphate [cytosol] + Three linked disacharide pentapeptide murein units (uncrosslinked, middle of chain) [periplasm]. Murein polymerizing transglycosylase 2 (three linked units), encoded by WP_029093863.1 or WP_029096882.1 or WP_036017186.1 or WP_084167200.1 or (WP_029093863.1 and WP_029094269.1) or (WP_029094269.1 and WP_029096882.1) or (WP_029094269.1 and WP_084167200.1).
- Three linked disacharide pentapeptide murein units (uncrosslinked, middle of chain) => 2 D-Alanine + Three disacharide linked murein units (pentapeptide crosslinked tetrapeptide (A2pm->D-ala) tetrapeptide corsslinked tetrapeptide (A2pm->D-ala)) (middle of chain) in the periplasm. Murein crosslinking transpeptidase 1A:(A2pm->D-ala) (periplasm), encoded by WP_029093118.1 or WP_029093863.1 or WP_029093986.1 or WP_084167200.1.
- H2O + Three disacharide linked murein units (pentapeptide crosslinked tetrapeptide (A2pm->D-ala) tetrapeptide corsslinked tetrapeptide (A2pm->D-ala)) (middle of chain) => D-Alanine + Three disacharide linked murein units (tetrapeptide crosslinked tetrapeptide (A2pm->D-ala) & tetrapeptide corsslinked tetrapeptide (A2pm->D-ala)) (middle of chain) in the periplasm. Murein D,D-carboxypeptidase (murein5px4px4p) (periplasm) (EC 3.4.16.4), encoded by WP_029093983.1 or WP_029094369.1.